Organism: Oryza sativa Japonica Group
Source: MapMan bin assignment (MapMan store resource 541)

Subgroup 1 (100):
LOC107276051, LOC107276056, LOC107276131, LOC107276141, LOC107276287, LOC107276380, LOC107276405, LOC107276640, LOC107277067, LOC107277465, LOC107277470, LOC107277481, LOC107277720, LOC107278717, LOC107278739, LOC107278742, LOC107279783, LOC112936146, LOC112938270, LOC112939299, LOC4324161, LOC4324183, LOC4324426, LOC4324624, LOC4325330,
LOC4325657, LOC4325658, LOC4325945, LOC4326396, LOC4326683, LOC4326690, LOC4326760, LOC4326856, LOC4327518, LOC4327611, LOC4327651, LOC4328512, LOC4328953, LOC4329309, LOC4330173, LOC4330420, LOC4330864, LOC4332680, LOC4332755, LOC4333225, LOC4333621, LOC4334062, LOC4334170, LOC4334437, LOC4334831,
LOC4336126, LOC4336561, LOC4336850, LOC4336909, LOC4337998, LOC4338413, LOC4338474, LOC4339092, LOC4339451, LOC4339665, LOC4339739, LOC4340188, LOC4341678, LOC4342232, LOC4343736, LOC4343795, LOC4344296, LOC4344884, LOC4344890, LOC4345154, LOC4345456, LOC4345940, LOC4346768, LOC4347069, LOC4347070,
LOC4347399, LOC4349514, LOC4349610, LOC4349611, LOC4349612, LOC4350545, LOC4351243, LOC4351327, LOC4351328, LOC4352301, LOC4352708, LOC9266399, LOC9268095, LOC9268836, LOC9269857, LOC9270031, LOC9270274, LOC9272222, LOC_Os01g62510, LOC_Os03g55164, LOC_Os05g50700, LOC_Os08g09810, LOC_Os09g09630, LOC_Os10g18099, WRKY51

Regulatory protein (VQ) (3):
LOC4325545 LOC4339337 LOC9267313

MapMan bin: RNA biosynthesis > transcriptional regulation > WRKY transcription factor activity
Identifier: 15.5.22
Parent bin: RNA biosynthesis > transcriptional regulation
Child terms with annotated genes: RNA biosynthesis > transcriptional regulation > WRKY transcription factor activity > transcription factor (WRKY) (100); RNA biosynthesis > transcriptional regulation > WRKY transcription factor activity > regulatory protein  (VQ) of WRKY activity (3)
